One subsystem of EMBL GEMs Alcanivorax hongdengensis A 11 3, a genome-scale metabolic model of Alcanivorax hongdengensis A 11 3: 3 reactions and 5 genes.
The model file names no subsystems; reactions are grouped by the subsystem or pathway that their identifiers have in BiGG, VMH, KEGG or MetaCyc, so a group may be only a fragment of its pathway.

reaction | equation | compartment | EC | gene rule | PMID
Acyl-CoA dehydrogenase (butanoyl-CoA) | Crotonoyl-CoA + H+ + NADH → Butanoyl-CoA + NAD+ | cytosol | 1.3.99.2 | WP_008928361.1 or WP_008929938.1 | -
Acyl-CoA dehydrogenase (hexanoyl-CoA) | H+ + Trans-Hex-2-enoyl-CoA + NADH → Hexanoyl-CoA (n-C6:0CoA) + NAD+ | cytosol | 1.3.1.44 | WP_008928240.1 or WP_008928361.1 or WP_008929938.1 | -
Fatty acid  CoA ligase  tetradecanoate | ATP + CoA + Tetradecanoate (n-C14:0) → AMP + Diphosphate + Tetradecanoyl-CoA (n-C14:0CoA) | cytosol | - | WP_008928346.1 or WP_008930249.1 | -

Subsystem: Fatty Acid Degradation